# Solute transport > carrier-mediated transport > APC superfamily > aromatic amino acid transporter (HAAAP)

Organism: Gossypium hirsutum
Source: MapMan bin assignment (PLAZA 5.0)

Genes assigned to this bin (6):
- Gohir.D09G106200
- Gohir.A11G240300
- Gohir.D11G249701
- Gohir.A13G024000
- Gohir.D13G022900
- Gohir.A09G109701

Identifier: 24.2.3.8
Parent bin: Solute transport > carrier-mediated transport > APC superfamily
